# DNA damage response > homologous recombination repair (HR) > Smc5-Smc6 complex > NSE5-NSE6 subcomplex > component NSE5

Organism: Sequoiadendron giganteum
Source: MapMan bin assignment (PLAZA 5.0)

Genes assigned to this bin (2):
- SEGI_15616
- SEGI_35146

Identifier: 14.3.6.3.1
Parent bin: DNA damage response > homologous recombination repair (HR) > Smc5-Smc6 complex > NSE5-NSE6 subcomplex
